Nitrotoluene degradation - Methylococcus capsulatus
KEGG pathway mca00633
Organism: Methylococcus capsulatus (Prokaryotes > Bacteria > other Gammaproteobacteria > Methylococcus)
Projected from a reference pathway through KEGG orthologs, so not all of it need apply to this organism.
Class: Metabolism > Xenobiotics biodegradation and metabolism

## Reactions
* Trinitrotoluene => 4-Hydroxylamino-2,6-dinitrotoluene. Trinitrotoluene + 2 NADPH + 2 H+ <=> 4-Hydroxylamino-2,6-dinitrotoluene + 2 NADP+ + H2O (R08014, EC 1.-.-.-). Catalysed by N-ethylmaleimide reductase: MCA0639.
* 2,4-Diamino-6-nitrotoluene <=> 2,4-Diamino-6-hydroxylaminotoluene (R08034, EC 1.12.99.6). Catalysed by hydrogenase large subunit: MCA0165; hydrogenase small subunit: MCA0166.
* Trinitrotoluene => 4-Hydroxylamino-2,6-dinitrotoluene. Trinitrotoluene + 2 NADH + 2 H+ <=> 4-Hydroxylamino-2,6-dinitrotoluene + 2 NAD+ + H2O (R08017, EC 1.-.-.-). Catalysed by N-ethylmaleimide reductase: MCA0639.
* Trinitrotoluene => 2-Hydroxylamino-4,6-dinitrotoluene. Trinitrotoluene + 2 NADH + 2 H+ <=> 2-Hydroxylamino-4,6-dinitrotoluene + 2 NAD+ + H2O (R08042, EC 1.-.-.-). Catalysed by N-ethylmaleimide reductase: MCA0639.
